Lipopolysaccharide biosynthesis in Gluconacetobacter diazotrophicus PA1 5

Class: Bacterial outer membrane biogenesis. Proteins placed by automatic annotation (unreviewed entries).

Member: 3-deoxy-8-phosphooctulonate synthase (EC 2.5.1.55). Genes: kdsA (GDI1929, A9HJ79)
  D-arabinose 5-phosphate + phosphoenolpyruvate + H2O = 3-deoxy-alpha-D-manno-2-octulosonate-8-phosphate + phosphate [RHEA:14053]
